1-deoxy-D-xylulose 5-phosphate biosynthesis in Corynebacterium maris DSM 45190

Class: Metabolic intermediate biosynthesis. Proteins placed by automatic annotation (unreviewed entries).

Sub-pathway: 1-deoxy-D-xylulose 5-phosphate from D-glyceraldehyde 3-phosphate and pyruvate
Step 1 of 1: 1-deoxy-D-xylulose-5-phosphate synthase (EC 2.2.1.7). Genes: dxs (B841_07525, S5TJU8)
  D-glyceraldehyde 3-phosphate + pyruvate + H(+) = 1-deoxy-D-xylulose 5-phosphate + CO2 [RHEA:12605]
